# Glutathione metabolism - Acidithiobacillus sp. YTS05
KEGG pathway aciy00480
Organism: Acidithiobacillus sp. YTS05 (Prokaryotes > Bacteria > other Pseudomonadota > Acidithiobacillus)
Derived from the reference map by orthology, which does not show that the pathway is active here.
Class: Metabolism > Metabolism of other amino acids

[Glutathione biosynthesis, glutamate => glutathione (module M00118, complete in this genome)]
(1) L-Glutamate => gamma-L-Glutamyl-L-cysteine. ATP + L-Glutamate + L-Cysteine <=> ADP + Orthophosphate + gamma-L-Glutamyl-L-cysteine (R00894, EC 6.3.2.2). Catalysed by glutamate---cysteine ligase: gshA (MQE22_12145).
(2) gamma-L-Glutamyl-L-cysteine => Glutathione. ATP + gamma-L-Glutamyl-L-cysteine + Glycine <=> ADP + Orthophosphate + Glutathione (R00497, EC 6.3.2.3). Catalysed by glutathione synthase: gshB (MQE22_12140).

[Further reactions]
NADPH + Glutathione disulfide => NADP+ + Glutathione. 2 Glutathione + NADP+ <=> Glutathione disulfide + NADPH + H+ (R00115, EC 1.8.1.7). Catalysed by glutathione reductase (NADPH): gorA (MQE22_10315).
Glutathione => Glutathione disulfide. Hydrogen peroxide + 2 Glutathione <=> Glutathione disulfide + 2 H2O (R00274, EC 1.11.1.9). Catalysed by glutathione peroxidase: MQE22_11905.
Glutathione => Cys-Gly + L-Glutamate. Glutathione + H2O <=> Cys-Gly + L-Glutamate (R00494, EC 3.4.19.13). Catalysed by gamma-glutamyltranspeptidase / glutathione hydrolase: MQE22_10525.
Cys-Gly => Glycine + L-Cysteine. Cys-Gly + H2O <=> L-Cysteine + Glycine (R00899, EC 3.4.11.1, 3.4.11.2). Catalysed by leucyl aminopeptidase: MQE22_03620; aminopeptidase N: pepN (MQE22_05975).
Glutathione + L-Amino acid => (5-L-Glutamyl)-L-amino acid + Cys-Gly. Glutathione + L-Amino acid <=> Cys-Gly + (5-L-Glutamyl)-L-amino acid (R01262, EC 2.3.2.2). Catalysed by gamma-glutamyltranspeptidase / glutathione hydrolase: MQE22_10525.
RX + Glutathione => R-S-Glutathione. RX + Glutathione <=> Halide + R-S-Glutathione (R03522, EC 2.5.1.18). Catalysed by glutathione S-transferase: MQE22_00375, MQE22_10990.
R-S-Glutathione => R-S-Cysteinylglycine + L-Glutamate. R-S-Glutathione + H2O <=> R-S-Cysteinylglycine + L-Glutamate (R03916, EC 2.3.2.2). Catalysed by gamma-glutamyltranspeptidase / glutathione hydrolase: MQE22_10525.
R-S-Cysteinylglycine => S-Substituted L-cysteine + Glycine. R-S-Cysteinylglycine + H2O <=> S-Substituted L-cysteine + Glycine (R04951, EC 3.4.11.1, 3.4.11.2). Catalysed by leucyl aminopeptidase: MQE22_03620; aminopeptidase N: pepN.
Glutathione => Glutathione disulfide. 2 Glutathione + ROOH <=> Glutathione disulfide + H2O + ROH (R12578, EC 1.11.1.27). Catalysed by glutathione-dependent peroxiredoxin: MQE22_10310.
NADP+ => NADPH. Isocitrate + NADP+ <=> 2-Oxoglutarate + CO2 + NADPH + H+ (R00267, EC 1.1.1.42). Catalysed by isocitrate dehydrogenase: icd (MQE22_02375).
NADP+ => NADPH. 6-Phospho-D-gluconate + NADP+ <=> D-Ribulose 5-phosphate + CO2 + NADPH + H+ (R01528, EC 1.1.1.44). Catalysed by 6-phosphogluconate dehydrogenase: gnd (MQE22_09025).
NADP+ => NADPH. beta-D-Glucose 6-phosphate + NADP+ <=> D-Glucono-1,5-lactone 6-phosphate + NADPH + H+ (R02736, EC 1.1.1.363, 1.1.1.49). Catalysed by glucose-6-phosphate 1-dehydrogenase: zwf (MQE22_09030).
Putrescine => Spermidine. S-Adenosylmethioninamine + Putrescine <=> 5'-Methylthioadenosine + Spermidine (R01920, EC 2.5.1.16). Catalysed by spermidine synthase: speE (MQE22_11860).
Cadaverine => Aminopropylcadaverine. S-Adenosylmethioninamine + Cadaverine <=> 5'-Methylthioadenosine + Aminopropylcadaverine (R08359, EC 2.5.1.16). Catalysed by spermidine synthase: speE.

[Modules complete in this genome]
Glutathione biosynthesis, glutamate => glutathione (M00118)
